Organism: Acetobacter oryzoeni. Proteins placed by automatic annotation (unreviewed entries).

Member: 6-carboxytetrahydropterin synthase (EC 4.1.2.50). Genes: EOV40_005340 (A0A5B9GG67)
  7,8-dihydroneopterin 3'-triphosphate + H2O = 6-carboxy-5,6,7,8-tetrahydropterin + triphosphate + acetaldehyde + 2 H(+) [RHEA:27966]
Member: 7-carboxy-7-deazaguanine synthase (EC 4.3.99.3). Genes: queE (EOV40_005350, A0A5B9GLN1)
  6-carboxy-5,6,7,8-tetrahydropterin + H(+) = 7-carboxy-7-carbaguanine + NH4(+) [RHEA:27974]
Member: 7-cyano-7-deazaguanine synthase (EC 6.3.4.20). Genes: queC (EOV40_005345, A0A5B9GI72)
  7-carboxy-7-carbaguanine + NH4(+) + 2 ATP = 7-cyano-7-carbaguanine + 2 AMP + 2 diphosphate + 2 H(+) [RHEA:27982]

Pathway: 7-cyano-7-deazaguanine biosynthesis (purine metabolism) in Acetobacter oryzoeni.
